# Lipid metabolism > glycerolipid biosynthesis > diacylglycerol > phosphatidate phosphatase (LPP-beta)

Organism: Aegilops tauschii
Source: MapMan bin assignment (PLAZA 5.0)

Genes assigned to this bin (1):
- AET6Gv20643100

Identifier: 5.2.2.2
Parent bin: Lipid metabolism > glycerolipid biosynthesis > diacylglycerol
